One subsystem of EMBL GEMs Desulfocarbo indianensis SCBM, a genome-scale metabolic model of Desulfocarbo indianensis SCBM: 9 reactions and 11 genes.
The model file names no subsystems; reactions are grouped by the subsystem or pathway that their identifiers have in BiGG, VMH, KEGG or MetaCyc, so a group may be only a fragment of its pathway.

- Fumarate + H2O <=> L-Malate in the cytosol. Fumarase (EC 4.2.1.2), encoded by WP_049675493.1 and WP_049675494.1.
- L-Malate + NAD+ <=> H+ + NADH + Oxaloacetate in the cytosol. Malate dehydrogenase (EC 1.1.1.37), encoded by WP_082205650.1.
- Acetyl-CoA + H2O + Oxaloacetate => Citrate + CoA + H+ in the cytosol. Citrate synthase (EC 2.3.3.3), encoded by WP_049674586.1.
- Citrate <=> Cis-Aconitate + H2O in the cytosol. Aconitase (half-reaction A, Citrate hydro-lyase) (EC 4.2.1.3), encoded by WP_049675377.1.
- Cis-Aconitate + H2O <=> Isocitrate in the cytosol. Aconitase (half-reaction B, Isocitrate hydro-lyase) (EC 4.2.1.3), encoded by WP_049675377.1.
- Isocitrate + NADP+ <=> 2-Oxoglutarate + CO2 + NADPH in the cytosol. Isocitrate dehydrogenase (NADP) (EC 1.1.1.42), encoded by WP_049675011.1.
- 2-Oxoglutarate + CoA + Ferredoxin (oxidized form 4:2) => CO2 + H+ + Succinyl-CoA + Ferredoxin (reduced form 4:2) in the cytosol. Ferredoxin oxidoreductase, encoded by WP_049674164.1 and WP_049674165.1.
- ATP + CoA + Succinate <=> ADP + Phosphate + Succinyl-CoA in the cytosol. Succinyl-CoA synthetase (ADP-forming) (EC 6.2.1.5), encoded by WP_049673314.1 and WP_049674631.1.
- FADH2 + Fumarate => FAD + Succinate in the cytosol. Succinate dehydrogenase (EC 1.3.5.1), encoded by WP_049673388.1.

Subsystem: Citric Acid Cycle